glycerol degradation I

Organism: Zea mays M162W
Source: MaizeGDB_E2P2_M162W E2P2 pathway table (computationally predicted pathway/genome database)

Identifier: PWY-4261
Pathway class: Glycerol Degradation
Linked pathways: glycerone phosphate -> gluconeogenesis I -> Glycolysis
Evidence in the reference record: experimental

Summary (from the reference record of this pathway):
In higher plants, the primary seed storage reserve is triacylglycerol. During seed germination, triacylglycerol is broken down to fatty acids and glycerol. Fatty acids are converted to sucrose via glyoxylate cycle to support seedling growth. Radio tracer experiments have also demonstrated that glycerol can be converted to sucrose as well. The contribution of carbon stored as glycerol is relatively small, being estimated of 5% of the total carbon. Two possible routes of glycerol catabolism have been proposed. In the first pathway, glycerol is phosphorylated to glycerol-3-phosphate by glycerol kinase, and then converted to dihydroxyacetone phosphate by glycerol-3-phosphate dehydrogenase. In the second pathway, glycerol is coverted to dihydroxyacetone by NAD-dependent glycerol dehydrogenase, and then phosphorylated to dihydroxyacetone phosphate by dihydroxyacetone kinase. The assertion of the first pathway, not the second pathway, in plants is supported by the following evidence: glycerol kinase and glycerol-3-phosphate dehydrogenase activities are detected in germinating seeds, whereas NAD-dependent glycerol dehydrogenase activity is not; the highest expression of the glycerol kinase and the FAD-dependent glycerol-3-phosphate dehydrogenase genes are detected during seed germination; the glycerol kinase mutant, gli1, of Arabidopsis is disrupted in glycerol catabolism and accumulates glycerol. It is worth noting that, in addition to the mitochondrial FAD-dependent glycerol-3-phosphate dehydrogenase, plants also have cytosolic and plastidial NAD-dependent glycerol-3-phosphate dehydrogenase that can convert glycerol-3-phosphate to dihydroxyacetone phosphate. But the NAD-dependent glycerol-3-phosphate dehydrogenase is unlikely to be involved in glycerol degradation since the equilibrium constant favors the synthesis of glycerol-3-phosphate. The product of glycerol degradation, dihydroxyacetone phosphate, can be converted to sugars via gluconeogenesis.

Steps:
1. glycerol [out] => glycerol [in] (TRANS-RXN-131; location: inner membrane (sensu Gram-negative Bacteria))
   no enzyme is linked to this step in the database
2. glycerol + ATP => H+ + sn-glycerol 3-phosphate + ADP (EC 2.7.1.30; GLYCEROL-KIN-RXN)
   enzyme: glycerol kinase, encoded by Zm00033ab071910
3. an electron-transfer quinone + sn-glycerol 3-phosphate [in] => an electron-transfer quinol + glycerone phosphate [in] (EC 1.1.5.3; RXN-15745; location: inner membrane (sensu Gram-negative Bacteria))
   enzyme: glycerol-3-phosphate dehydrogenase, encoded by Zm00033ab444040

Genes (2): Zm00033ab071910, Zm00033ab444040
